EMBL GEMs bacterium JKG1: Citric Acid Cycle
Organism: bacterium JKG1
10 reactions and 16 genes.
The model file names no subsystems; reactions are grouped by the subsystem or pathway that their identifiers have in BiGG, VMH, KEGG or MetaCyc, so a group may be only a fragment of its pathway.

reaction | equation | compartment | EC | gene rule | PMID
Oxoglutarate dehydrogenase (dihydrolipoamide S-succinyltransferase) | Coenzyme A + S Succinyldihydrolipoamide -> Succinyl-CoA + Dihydrolipoamide | cytosol | 2.3.1.61 | WP_026370871.1 or WP_029214929.1 | -
Succinyl-CoA synthetase (ADP-forming) | ATP + Coenzyme A + Succinate <-> ADP + Phosphate + Succinyl-CoA | cytosol | 6.2.1.5 | WP_029214701.1 and WP_029214704.1 | -
2-Oxogluterate dehydrogenase | 2-Oxoglutarate + Coenzyme A + Nicotinamide adenine dinucleotide -> CO2 + Nicotinamide adenine dinucleotide - reduced + Succinyl-CoA | cytosol | 2.3.1.61 | WP_029214710.1 and WP_029214928.1 and WP_029214929.1 | -
Fumarase | Fumarate + H2O <-> L-Malate | cytosol | 4.2.1.2 | WP_029214717.1 | -
Malate dehydrogenase | L-Malate + Nicotinamide adenine dinucleotide <-> H+ + Nicotinamide adenine dinucleotide - reduced + Oxaloacetate | cytosol | 1.1.1.37 | WP_026370210.1 or WP_029215586.1 or WP_081752440.1 | -
Citrate synthase | Acetyl-CoA + H2O + Oxaloacetate -> Citrate + Coenzyme A + H+ | cytosol | 2.3.3.3 | WP_029215173.1 or WP_029215668.1 | -
Aconitase | Citrate <-> Isocitrate | cytosol | 4.2.1.3 | WP_029214837.1 or (WP_025745989.1 and WP_025745990.1) | -
Aconitase (half-reaction B, Isocitrate hydro-lyase) | Cis-Aconitate + H2O <-> Isocitrate | cytosol | 4.2.1.3 | WP_029214837.1 | -
Aconitase (half-reaction A, Citrate hydro-lyase) | Citrate <-> Cis-Aconitate + H2O | cytosol | 4.2.1.3 | WP_029214837.1 | -
2 oxoglutarate decarboxylase | 2-Oxoglutarate + H+ -> CO2 + Succinic semialdehyde | cytosol | 4.1.1.71 | WP_029214448.1 | -

Genes: WP_029214837.1, WP_025745989.1, WP_025745990.1, WP_026370871.1, WP_029214929.1, WP_029214710.1, WP_029214928.1, WP_029215173.1, WP_029215668.1, WP_029214717.1, WP_026370210.1, WP_029215586.1, WP_081752440.1, WP_029214448.1, WP_029214701.1, WP_029214704.1